Organism: Corythaixoides concolor. Proteins placed by automatic annotation (unreviewed entries).

Sub-pathway: pyruvate from L-alanine
Step 1 of 1: alanine transaminase (EC 2.6.1.2). Genes: Gpt2 (CORCON_R00563, A0A7L0F0N6)
  L-alanine + 2-oxoglutarate = pyruvate + L-glutamate [RHEA:19453]

Pathway: L-alanine degradation via transaminase pathway (amino-acid degradation) in Corythaixoides concolor.
